A KEGG organism pathway
Organism: Mucilaginibacter jinjuensis (Prokaryotes > Bacteria > Bacteroidota > Mucilaginibacter)
Projected from a reference pathway through KEGG orthologs, so not all of it need apply to this organism.

Reaction sequence 1:
Step 1: D-Fructose 6-phosphate <=> D-Mannose 6-phosphate. D-Mannose 6-phosphate <=> D-Fructose 6-phosphate (R00772, EC 5.3.1.8). Catalysed by mannose-6-phosphate isomerase: PQO05_06425.
Step 2: D-Mannose 6-phosphate <=> D-Mannose 1-phosphate (R01818, EC 5.4.2.8). Catalysed by phosphomannomutase: glmM (PQO05_09285).
Step 3: D-Mannose 1-phosphate => GDP-mannose. GTP + D-Mannose 1-phosphate <=> Diphosphate + GDP-mannose (R00885, EC 2.7.7.13). Catalysed by mannose-1-phosphate guanylyltransferase: PQO05_13645.

Reaction sequence 2:
Step 1: GDP-mannose => GDP-4-dehydro-6-deoxy-D-mannose. GDP-mannose <=> GDP-4-dehydro-6-deoxy-D-mannose + H2O (R00888, EC 4.2.1.47). Catalysed by GDPmannose 4,6-dehydratase: gmd (PQO05_07845).
Step 2: GDP-4-dehydro-6-deoxy-D-mannose => GDP-L-fucose. GDP-L-fucose + NADP+ <=> GDP-4-dehydro-6-deoxy-D-mannose + NADPH + H+ (R05692, EC 1.1.1.271). Catalysed by GDP-L-fucose synthase: PQO05_07850.

Further reactions:
D-Fructose 6-phosphate => D-Fructose 1,6-bisphosphate. ATP + D-Fructose 6-phosphate <=> ADP + D-Fructose 1,6-bisphosphate (R00756, EC 2.7.1.11). Catalysed by 6-phosphofructokinase 1: pfkA (PQO05_20755), pfkA (PQO05_26345).
D-Fructose 1,6-bisphosphate => D-Fructose 6-phosphate. D-Fructose 1,6-bisphosphate + H2O <=> D-Fructose 6-phosphate + Orthophosphate (R00762, EC 3.1.3.11). Catalysed by fructose-1,6-bisphosphatase I: fbp (PQO05_09065), fbp (PQO05_17295).
D-Fructose 1,6-bisphosphate <=> D-Glyceraldehyde 3-phosphate. D-Fructose 1,6-bisphosphate <=> Glycerone phosphate + D-Glyceraldehyde 3-phosphate (R01068, EC 4.1.2.13). Catalysed by fructose-bisphosphate aldolase, class II: fbaA (PQO05_09305); fructose-bisphosphate aldolase, class I: PQO05_21205.
D-Glyceraldehyde 3-phosphate <=> Glycerone phosphate (R01015, EC 5.3.1.1). Catalysed by triosephosphate isomerase (TIM): tpiA (PQO05_19090).
D-Fructose 1-phosphate <=> Glycerone phosphate + D-Glyceraldehyde (R02568, EC 4.1.2.13). Catalysed by fructose-bisphosphate aldolase, class II: fbaA; fructose-bisphosphate aldolase, class I: PQO05_21205.
1,4-beta-D-Mannan => D-Mannose. 1,4-beta-D-Mannan + (n-1) H2O <=> n D-Mannose (R01332, EC 3.2.1.78). Catalysed by mannan endo-1,4-beta-mannosidase: PQO05_07615.
alpha-D-Glucose <=> D-Fructose (R00878, EC 5.3.1.5). Catalysed by xylose isomerase: xylA (PQO05_09775).
D-Allose 6-phosphate <=> D-Allulose 6-phosphate (R09030, EC 5.3.1.6). Catalysed by ribose 5-phosphate isomerase B: PQO05_12705, rpiB (PQO05_25735).
L-Fucose => L-Fucono-1,5-lactone. L-Fucose + NAD+ <=> L-Fucono-1,5-lactone + NADH + H+ (R08926, EC 1.1.1.122). Catalysed by D-threo-aldose 1-dehydrogenase: PQO05_10300.
L-Fucono-1,5-lactone => L-Fuconate. L-Fucono-1,5-lactone + H2O <=> L-Fuconate (R10689, EC 3.1.1.120). Catalysed by L-fucono-1,5-lactonase: PQO05_09115.
beta-L-Fucopyranose => L-Fucono-1,5-lactone. beta-L-Fucopyranose + NADP+ <=> L-Fucono-1,5-lactone + NADPH + H+ (R13105, EC 1.1.1.435). Catalysed by L-fucose dehydrogenase: PQO05_09110.

Other genes on the map:
PQO05_09135: L-rhamnose mutarotase [K29028; EC 5.1.3.29]

Name of this pathway: Fructose and mannose metabolism - Mucilaginibacter jinjuensis
KEGG pathway mjj00051
Class: Metabolism > Carbohydrate metabolism

Modules complete in this genome:
GDP-L-Fuc biosynthesis, GDP-Man => GDP-L-Fuc (M01016)
GDP-Man biosynthesis, Fru-6P => GDP-Man (M01000)
